Organism: Lotus japonicus
Source: PlantRegMap (part 3 of 4)
Method: promoter scan with the factor's binding motif, no further support

Genes with the motif in their promoter, continued:
Lj1g3v4565060, Lj1g3v4565080, Lj1g3v4565180, Lj1g3v4575250, Lj1g3v4575260, Lj1g3v4578440, Lj1g3v4578470, Lj1g3v4578480, Lj1g3v4578520, Lj1g3v4578530, Lj1g3v4578630, Lj1g3v4578640, Lj1g3v4578650, Lj1g3v4578920, Lj1g3v4579010, Lj1g3v4579080, Lj1g3v4579460, Lj1g3v4579480, Lj1g3v4579540, Lj1g3v4590680, Lj1g3v4590870, Lj1g3v4590900, Lj1g3v4590910, Lj1g3v4591180, Lj1g3v4646620,
Lj1g3v4647630, Lj1g3v4647770, Lj1g3v4657810, Lj1g3v4667910, Lj1g3v4667920, Lj1g3v4668120, Lj1g3v4668140, Lj1g3v4680340, Lj1g3v4680350, Lj1g3v4690380, Lj1g3v4690390, Lj1g3v4690410, Lj1g3v4691720, Lj1g3v4692770, Lj1g3v4692820, Lj1g3v4692890, Lj1g3v4693230, Lj1g3v4693250, Lj1g3v4694320, Lj1g3v4694330, Lj1g3v4694340, Lj1g3v4694350, Lj1g3v4694360, Lj1g3v4694370, Lj1g3v4694390,
Lj1g3v4694430, Lj1g3v4696560, Lj1g3v4697630, Lj1g3v4699700, Lj1g3v4699710, Lj1g3v4703030, Lj1g3v4714080, Lj1g3v4715180, Lj1g3v4715200, Lj1g3v4721700, Lj1g3v4725830, Lj1g3v4728940, Lj1g3v4729010, Lj1g3v4730360, Lj1g3v4752510, Lj1g3v4752620, Lj1g3v4752640, Lj1g3v4752650, Lj1g3v4752660, Lj1g3v4752700, Lj1g3v4752890, Lj1g3v4753100, Lj1g3v4753110, Lj1g3v4753130, Lj1g3v4753140,
Lj1g3v4753150, Lj1g3v4753160, Lj1g3v4753230, Lj1g3v4753250, Lj1g3v4753260, Lj1g3v4753330, Lj1g3v4753410, Lj1g3v4763500, Lj1g3v4763510, Lj1g3v4763540, Lj1g3v4763550, Lj1g3v4763780, Lj1g3v4763810, Lj1g3v4763820, Lj1g3v4763920, Lj1g3v4763930, Lj1g3v4763940, Lj1g3v4763950, Lj1g3v4763960, Lj1g3v4763970, Lj1g3v4763980, Lj1g3v4763990, Lj1g3v4764310, Lj1g3v4764620, Lj1g3v4764640,
Lj1g3v4764710, Lj1g3v4765170, Lj1g3v4777340, Lj1g3v4779500, Lj1g3v4790880, Lj1g3v4790900, Lj1g3v4794000, Lj1g3v4804040, Lj1g3v4804120, Lj1g3v4804130, Lj1g3v4806350, Lj1g3v4806360, Lj1g3v4807620, Lj1g3v4807640, Lj1g3v4807670, Lj1g3v4807710, Lj1g3v4815440, Lj1g3v4830160, Lj1g3v4830290, Lj1g3v4830450, Lj1g3v4830500, Lj1g3v4830670, Lj1g3v4831790, Lj1g3v4834120, Lj1g3v4848440,
Lj1g3v4862980, Lj1g3v4862990, Lj1g3v4863100, Lj1g3v4864170, Lj1g3v4864210, Lj1g3v4875630, Lj1g3v4875700, Lj1g3v4875740, Lj1g3v4885850, Lj1g3v4895930, Lj1g3v4897970, Lj1g3v4897980, Lj1g3v4902140, Lj1g3v4917420, Lj1g3v4917520, Lj1g3v4918560, Lj1g3v4918570, Lj1g3v4919990, Lj1g3v4920000, Lj1g3v4920010, Lj1g3v4931110, Lj1g3v4931120, Lj1g3v4931130, Lj1g3v4931270, Lj1g3v4931400,
Lj1g3v4931700, Lj1g3v4931710, Lj1g3v4955050, Lj1g3v4955140, Lj1g3v4955170, Lj1g3v4955180, Lj1g3v4955220, Lj1g3v4955230, Lj1g3v4955240, Lj1g3v4955280, Lj1g3v4957750, Lj1g3v4959920, Lj1g3v4982030, Lj1g3v4998400, Lj1g3v5020700, Lj1g3v5020770, Lj1g3v5020930, Lj1g3v5020940, Lj1g3v5021020, Lj1g3v5021030, Lj1g3v5033380, Lj1g3v5034450, Lj1g3v5034510, Lj1g3v5034870, Lj1g3v5035030,
Lj1g3v5060420, Lj1g3v5060510, Lj1g3v5060680, Lj1g3v5060740, Lj1g3v5060810, Lj1g3v5062460, Lj1g3v5062470, Lj1g3v5062670, Lj2g3v0000010, Lj2g3v0000040, Lj2g3v0000080, Lj2g3v0000320, Lj2g3v0024820, Lj2g3v0025860, Lj2g3v0025890, Lj2g3v0025920, Lj2g3v0025930, Lj2g3v0027980, Lj2g3v0039080, Lj2g3v0039100, Lj2g3v0044810, Lj2g3v0044950, Lj2g3v0044980, Lj2g3v0059520, Lj2g3v0063750,
Lj2g3v0063980, Lj2g3v0063990, Lj2g3v0076290, Lj2g3v0091170, Lj2g3v0091180, Lj2g3v0091190, Lj2g3v0092570, Lj2g3v0093720, Lj2g3v0104770, Lj2g3v0115040, Lj2g3v0136360, Lj2g3v0136380, Lj2g3v0136480, Lj2g3v0146620, Lj2g3v0156850, Lj2g3v0156870, Lj2g3v0167100, Lj2g3v0167110, Lj2g3v0167180, Lj2g3v0179300, Lj2g3v0190540, Lj2g3v0190550, Lj2g3v0192050, Lj2g3v0194400, Lj2g3v0205690,
Lj2g3v0205730, Lj2g3v0205740, Lj2g3v0205840, Lj2g3v0227020, Lj2g3v0227030, Lj2g3v0249980, Lj2g3v0251130, Lj2g3v0263730, Lj2g3v0263890, Lj2g3v0263900, Lj2g3v0265420, Lj2g3v0265430, Lj2g3v0276580, Lj2g3v0276590, Lj2g3v0276630, Lj2g3v0276660, Lj2g3v0276680, Lj2g3v0276750, Lj2g3v0286830, Lj2g3v0286990, Lj2g3v0300180, Lj2g3v0301190, Lj2g3v0304350, Lj2g3v0308650, Lj2g3v0308690,
Lj2g3v0308700, Lj2g3v0319050, Lj2g3v0343870, Lj2g3v0345080, Lj2g3v0345090, Lj2g3v0345100, Lj2g3v0345110, Lj2g3v0345130, Lj2g3v0345140, Lj2g3v0346210, Lj2g3v0346220, Lj2g3v0346250, Lj2g3v0358520, Lj2g3v0360240, Lj2g3v0360370, Lj2g3v0371740, Lj2g3v0392960, Lj2g3v0402990, Lj2g3v0436630, Lj2g3v0438880, Lj2g3v0438990, Lj2g3v0440410, Lj2g3v0462730, Lj2g3v0462760, Lj2g3v0483890,
Lj2g3v0483900, Lj2g3v0484920, Lj2g3v0484930, Lj2g3v0509090, Lj2g3v0523390, Lj2g3v0523400, Lj2g3v0533490, Lj2g3v0533560, Lj2g3v0533640, Lj2g3v0536760, Lj2g3v0560040, Lj2g3v0561080, Lj2g3v0571560, Lj2g3v0592900, Lj2g3v0604210, Lj2g3v0604220, Lj2g3v0604240, Lj2g3v0604380, Lj2g3v0604400, Lj2g3v0609600, Lj2g3v0609770, Lj2g3v0620890, Lj2g3v0621160, Lj2g3v0621170, Lj2g3v0621180,
Lj2g3v0621190, Lj2g3v0621260, Lj2g3v0621430, Lj2g3v0621720, Lj2g3v0631880, Lj2g3v0632030, Lj2g3v0632150, Lj2g3v0632190, Lj2g3v0632200, Lj2g3v0632220, Lj2g3v0632420, Lj2g3v0632430, Lj2g3v0632590, Lj2g3v0632640, Lj2g3v0632670, Lj2g3v0634920, Lj2g3v0634980, Lj2g3v0635200, Lj2g3v0635230, Lj2g3v0635310, Lj2g3v0635340, Lj2g3v0635370, Lj2g3v0635460, Lj2g3v0635510, Lj2g3v0635540,
Lj2g3v0635600, Lj2g3v0635610, Lj2g3v0635870, Lj2g3v0636000, Lj2g3v0636270, Lj2g3v0636290, Lj2g3v0636340, Lj2g3v0636350, Lj2g3v0636400, Lj2g3v0636410, Lj2g3v0636650, Lj2g3v0636900, Lj2g3v0636910, Lj2g3v0636990, Lj2g3v0637000, Lj2g3v0638030, Lj2g3v0658110, Lj2g3v0658160, Lj2g3v0658220, Lj2g3v0661600, Lj2g3v0661610, Lj2g3v0661620, Lj2g3v0661640, Lj2g3v0661670, Lj2g3v0661720,
Lj2g3v0674850, Lj2g3v0677970, Lj2g3v0690170, Lj2g3v0690350, Lj2g3v0694520, Lj2g3v0694550, Lj2g3v0694560, Lj2g3v0694670, Lj2g3v0694710, Lj2g3v0694720, Lj2g3v0704820, Lj2g3v0704960, Lj2g3v0723240, Lj2g3v0724280, Lj2g3v0727370, Lj2g3v0727380, Lj2g3v0740640, Lj2g3v0742030, Lj2g3v0743150, Lj2g3v0743160, Lj2g3v0766380, Lj2g3v0766500, Lj2g3v0766510, Lj2g3v0766580, Lj2g3v0776810,
Lj2g3v0776840, Lj2g3v0776890, Lj2g3v0776940, Lj2g3v0777330, Lj2g3v0777390, Lj2g3v0777400, Lj2g3v0777420, Lj2g3v0778470, Lj2g3v0781600, Lj2g3v0783700, Lj2g3v0795770, Lj2g3v0798840, Lj2g3v0808880, Lj2g3v0812020, Lj2g3v0813120, Lj2g3v0813130, Lj2g3v0813140, Lj2g3v0824630, Lj2g3v0854160, Lj2g3v0855270, Lj2g3v0855390, Lj2g3v0856600, Lj2g3v0878930, Lj2g3v0878950, Lj2g3v0907510,
Lj2g3v0911670, Lj2g3v0911800, Lj2g3v0912000, Lj2g3v0912020, Lj2g3v0914150, Lj2g3v0914360, Lj2g3v0914860, Lj2g3v0915030, Lj2g3v0916130, Lj2g3v0917240, Lj2g3v0919470, Lj2g3v0934110, Lj2g3v0981480, Lj2g3v0982520, Lj2g3v1002620, Lj2g3v1012780, Lj2g3v1012810, Lj2g3v1012900, Lj2g3v1013060, Lj2g3v1013070, Lj2g3v1014130, Lj2g3v1014160, Lj2g3v1014210, Lj2g3v1014220, Lj2g3v1014260,
Lj2g3v1014360, Lj2g3v1014430, Lj2g3v1019790, Lj2g3v1019940, Lj2g3v1022120, Lj2g3v1022140, Lj2g3v1022290, Lj2g3v1022450, Lj2g3v1022490, Lj2g3v1022500, Lj2g3v1022670, Lj2g3v1024070, Lj2g3v1024080, Lj2g3v1024220, Lj2g3v1024240, Lj2g3v1034610, Lj2g3v1034680, Lj2g3v1034750, Lj2g3v1058120, Lj2g3v1068310, Lj2g3v1068370, Lj2g3v1068450, Lj2g3v1068480, Lj2g3v1068490, Lj2g3v1068790,
Lj2g3v1068850, Lj2g3v1069090, Lj2g3v1069370, Lj2g3v1079590, Lj2g3v1080710, Lj2g3v1090800, Lj2g3v1090810, Lj2g3v1105150, Lj2g3v1105270, Lj2g3v1106410, Lj2g3v1108490, Lj2g3v1119550, Lj2g3v1131800, Lj2g3v1141820, Lj2g3v1141890, Lj2g3v1141900, Lj2g3v1142940, Lj2g3v1155170, Lj2g3v1155460, Lj2g3v1155570, Lj2g3v1156690, Lj2g3v1168790, Lj2g3v1172490, Lj2g3v1172560, Lj2g3v1172570,
Lj2g3v1172630, Lj2g3v1182840, Lj2g3v1192900, Lj2g3v1194210, Lj2g3v1196510, Lj2g3v1196760, Lj2g3v1200030, Lj2g3v1203380, Lj2g3v1203390, Lj2g3v1242250, Lj2g3v1242280, Lj2g3v1242300, Lj2g3v1252610, Lj2g3v1255060, Lj2g3v1277820, Lj2g3v1277890, Lj2g3v1280030, Lj2g3v1280040, Lj2g3v1292130, Lj2g3v1292160, Lj2g3v1296280, Lj2g3v1326360, Lj2g3v1337630, Lj2g3v1349500, Lj2g3v1364650,
Lj2g3v1368180, Lj2g3v1368190, Lj2g3v1375510, Lj2g3v1375530, Lj2g3v1377640, Lj2g3v1389300, Lj2g3v1389460, Lj2g3v1402730, Lj2g3v1403800, Lj2g3v1404810, Lj2g3v1415060, Lj2g3v1415120, Lj2g3v1436920, Lj2g3v1437140, Lj2g3v1438440, Lj2g3v1438450, Lj2g3v1438500, Lj2g3v1439550, Lj2g3v1453900, Lj2g3v1455190, Lj2g3v1468000, Lj2g3v1468010, Lj2g3v1468070, Lj2g3v1468220, Lj2g3v1468380,
Lj2g3v1468450, Lj2g3v1483010, Lj2g3v1495080, Lj2g3v1499300, Lj2g3v1499340, Lj2g3v1509530, Lj2g3v1521950, Lj2g3v1533010, Lj2g3v1538410, Lj2g3v1549970, Lj2g3v1549990, Lj2g3v1550110, Lj2g3v1550180, Lj2g3v1550250, Lj2g3v1550300, Lj2g3v1550570, Lj2g3v1573020, Lj2g3v1574160, Lj2g3v1574170, Lj2g3v1575360, Lj2g3v1575370, Lj2g3v1575390, Lj2g3v1576460, Lj2g3v1587490, Lj2g3v1588520,
Lj2g3v1599840, Lj2g3v1613160, Lj2g3v1623170, Lj2g3v1633190, Lj2g3v1633200, Lj2g3v1643250, Lj2g3v1643280, Lj2g3v1643290, Lj2g3v1644350, Lj2g3v1646590, Lj2g3v1646650, Lj2g3v1647670, Lj2g3v1647700, Lj2g3v1647710, Lj2g3v1647720, Lj2g3v1647730, Lj2g3v1647740, Lj2g3v1647930, Lj2g3v1647940, Lj2g3v1659270, Lj2g3v1659280, Lj2g3v1659290, Lj2g3v1659300, Lj2g3v1659310, Lj2g3v1659320,
Lj2g3v1659350, Lj2g3v1659620, Lj2g3v1670860, Lj2g3v1693150, Lj2g3v1705450, Lj2g3v1705460, Lj2g3v1705470, Lj2g3v1728760, Lj2g3v1729120, Lj2g3v1731290, Lj2g3v1734600, Lj2g3v1734610, Lj2g3v1757060, Lj2g3v1757230, Lj2g3v1757240, Lj2g3v1757320, Lj2g3v1768560, Lj2g3v1802030, Lj2g3v1828380, Lj2g3v1828590, Lj2g3v1828700, Lj2g3v1837150, Lj2g3v1880820, Lj2g3v1891010, Lj2g3v1902100,
Lj2g3v1925750, Lj2g3v1966730, Lj2g3v1968210, Lj2g3v1968240, Lj2g3v1980720, Lj2g3v1984460, Lj2g3v1984560, Lj2g3v1984670, Lj2g3v1984690, Lj2g3v1984800, Lj2g3v1985020, Lj2g3v1985240, Lj2g3v1985260, Lj2g3v1985350, Lj2g3v1985360, Lj2g3v1986460, Lj2g3v1988600, Lj2g3v1988650, Lj2g3v1988660, Lj2g3v1989180, Lj2g3v1989200, Lj2g3v2001390, Lj2g3v2001410, Lj2g3v2001420, Lj2g3v2001430,
Lj2g3v2001460, Lj2g3v2001810, Lj2g3v2002010, Lj2g3v2002100, Lj2g3v2002110, Lj2g3v2002490, Lj2g3v2002510, Lj2g3v2002520, Lj2g3v2002570, Lj2g3v2013130, Lj2g3v2013140, Lj2g3v2016230, Lj2g3v2016250, Lj2g3v2017380, Lj2g3v2017470, Lj2g3v2017610, Lj2g3v2029950, Lj2g3v2083370, Lj2g3v2084400, Lj2g3v2085470, Lj2g3v2086510, Lj2g3v2088080, Lj2g3v2088290, Lj2g3v2089560, Lj2g3v2099820,
Lj2g3v2101930, Lj2g3v2103030, Lj2g3v2124320.2, Lj2g3v2125170, Lj2g3v2125470, Lj2g3v2125720, Lj2g3v2135930, Lj2g3v2135960, Lj2g3v2161690, Lj2g3v2172960, Lj2g3v2223010, Lj2g3v2256280, Lj2g3v2256380, Lj2g3v2279580, Lj2g3v2291660, Lj2g3v2293730, Lj2g3v2304810, Lj2g3v2314980, Lj2g3v2315150, Lj2g3v2351570, Lj2g3v2352610, Lj2g3v2365880, Lj2g3v2376960, Lj2g3v2380100, Lj2g3v2400280,
Lj2g3v2411380, Lj2g3v2411420, Lj2g3v2414960, Lj2g3v2414980, Lj2g3v2415010, Lj2g3v2416030, Lj2g3v2459320, Lj2g3v2471490, Lj2g3v2472500, Lj2g3v2485720, Lj2g3v2507870, Lj2g3v2507910, Lj2g3v2509020, Lj2g3v2510030, Lj2g3v2554850, Lj2g3v2557950, Lj2g3v2560010, Lj2g3v2572330, Lj2g3v2586510, Lj2g3v2586520, Lj2g3v2586670, Lj2g3v2598870, Lj2g3v2613050, Lj2g3v2647190, Lj2g3v2647240,
Lj2g3v2659320, Lj2g3v2659330, Lj2g3v2659340, Lj2g3v2661510, Lj2g3v2661620, Lj2g3v2661650, Lj2g3v2661790, Lj2g3v2675950, Lj2g3v2760040, Lj2g3v2772300, Lj2g3v2843400, Lj2g3v2843540, Lj2g3v2843560, Lj2g3v2843570, Lj2g3v2843580, Lj2g3v2844820, Lj2g3v2855950, Lj2g3v2877190, Lj2g3v2878230, Lj2g3v2878260, Lj2g3v2878270, Lj2g3v2878320, Lj2g3v2878380, Lj2g3v2878410, Lj2g3v2878430,
Lj2g3v2879480, Lj2g3v2879490, Lj2g3v2879500, Lj2g3v2902420, Lj2g3v2902520, Lj2g3v2904660, Lj2g3v2905010, Lj2g3v2959580, Lj2g3v2974770, Lj2g3v2974790, Lj2g3v2985980, Lj2g3v3007400, Lj2g3v3007420, Lj2g3v3007430, Lj2g3v3007440, Lj2g3v3007520, Lj2g3v3019680, Lj2g3v3022880, Lj2g3v3034010, Lj2g3v3044230, Lj2g3v3058490, Lj2g3v3058570, Lj2g3v3069810, Lj2g3v3088350, Lj2g3v3089600,
Lj2g3v3090610, Lj2g3v3106030, Lj2g3v3106150, Lj2g3v3107360, Lj2g3v3107370, Lj2g3v3107380, Lj2g3v3108450, Lj2g3v3109480, Lj2g3v3109540, Lj2g3v3109770, Lj2g3v3126730, Lj2g3v3133470, Lj2g3v3137020, Lj2g3v3137130, Lj2g3v3151900, Lj2g3v3163980, Lj2g3v3164060, Lj2g3v3188400, Lj2g3v3209580, Lj2g3v3222860, Lj2g3v3223900, Lj2g3v3224230, Lj2g3v3224250, Lj2g3v3224540, Lj2g3v3224560,
Lj2g3v3245760, Lj2g3v3260050, Lj2g3v3261220, Lj2g3v3281270, Lj2g3v3303490, Lj2g3v3315610, Lj2g3v3315620, Lj2g3v3315630, Lj2g3v3315670, Lj2g3v3317700, Lj2g3v3317710, Lj2g3v3318820, Lj2g3v3318860, Lj2g3v3318910, Lj2g3v3319020, Lj2g3v3319030, Lj2g3v3319260, Lj2g3v3319270, Lj2g3v3320690, Lj2g3v3320840, Lj2g3v3335050, Lj2g3v3336070, Lj2g3v3337440, Lj2g3v3337450, Lj2g3v3337500,
Lj2g3v3337510, Lj2g3v3337740, Lj2g3v3337750, Lj2g3v3338950, Lj2g3v3338960, Lj2g3v3339020, Lj2g3v3339060, Lj2g3v3339150, Lj2g3v3339680, Lj2g3v3339720, Lj2g3v3341840, Lj2g3v3341860, Lj2g3v3373160, Lj2g3v3373170, Lj2g3v3413300, Lj3g3v0000030, Lj3g3v0002220, Lj3g3v0014450, Lj3g3v0028600, Lj3g3v0030690, Lj3g3v0042060, Lj3g3v0044220, Lj3g3v0054360, Lj3g3v0127210, Lj3g3v0128220,
Lj3g3v0139450, Lj3g3v0139610, Lj3g3v0234070, Lj3g3v0258350, Lj3g3v0258360, Lj3g3v0270500, Lj3g3v0275690, Lj3g3v0275710, Lj3g3v0290000, Lj3g3v0290040, Lj3g3v0290110, Lj3g3v0290230, Lj3g3v0290250, Lj3g3v0290320, Lj3g3v0290400, Lj3g3v0290410, Lj3g3v0305850, Lj3g3v0306870, Lj3g3v0306880, Lj3g3v0323510, Lj3g3v0323520, Lj3g3v0339130, Lj3g3v0370380, Lj3g3v0370480, Lj3g3v0381620,
Lj3g3v0381650, Lj3g3v0381680, Lj3g3v0381700, Lj3g3v0381740, Lj3g3v0392830, Lj3g3v0393860, Lj3g3v0394870, Lj3g3v0397160, Lj3g3v0397170, Lj3g3v0397190, Lj3g3v0420550, Lj3g3v0420620, Lj3g3v0420630, Lj3g3v0421660, Lj3g3v0421680, Lj3g3v0423930, Lj3g3v0423960, Lj3g3v0424150, Lj3g3v0424160, Lj3g3v0424210, Lj3g3v0428410, Lj3g3v0428480, Lj3g3v0428500, Lj3g3v0428590, Lj3g3v0428620,
Lj3g3v0428640, Lj3g3v0428660, Lj3g3v0428690, Lj3g3v0428700, Lj3g3v0428720, Lj3g3v0428920, Lj3g3v0428930, Lj3g3v0428980, Lj3g3v0428990, Lj3g3v0429110, Lj3g3v0429540, Lj3g3v0439780, Lj3g3v0439810, Lj3g3v0460970, Lj3g3v0461070, Lj3g3v0461080, Lj3g3v0461570, Lj3g3v0461790, Lj3g3v0462000, Lj3g3v0462010, Lj3g3v0462110, Lj3g3v0462270, Lj3g3v0462280, Lj3g3v0462370, Lj3g3v0463500,
Lj3g3v0463510, Lj3g3v0477990, Lj3g3v0478110, Lj3g3v0478160, Lj3g3v0478220, Lj3g3v0525170, Lj3g3v0527350, Lj3g3v0548520, Lj3g3v0549660, Lj3g3v0565020, Lj3g3v0592200, Lj3g3v0599560, Lj3g3v0602650, Lj3g3v0612690, Lj3g3v0618220, Lj3g3v0619310, Lj3g3v0630330, Lj3g3v0630340, Lj3g3v0662800, Lj3g3v0663810, Lj3g3v0668940, Lj3g3v0669000, Lj3g3v0669070, Lj3g3v0669080, Lj3g3v0669120,
Lj3g3v0669130, Lj3g3v0669140, Lj3g3v0669160, Lj3g3v0681690, Lj3g3v0681700, Lj3g3v0681760, Lj3g3v0681770, Lj3g3v0681780, Lj3g3v0681800, Lj3g3v0681810, Lj3g3v0681820, Lj3g3v0681830, Lj3g3v0684930, Lj3g3v0718360, Lj3g3v0718510, Lj3g3v0718600, Lj3g3v0718670, Lj3g3v0719790, Lj3g3v0719870, Lj3g3v0719880, Lj3g3v0719900, Lj3g3v0719910, Lj3g3v0730270, Lj3g3v0740460, Lj3g3v0741510,
Lj3g3v0742540, Lj3g3v0742550, Lj3g3v0744680, Lj3g3v0754840, Lj3g3v0754940, Lj3g3v0755030, Lj3g3v0755050, Lj3g3v0755060, Lj3g3v0755070, Lj3g3v0755110, Lj3g3v0755120, Lj3g3v0755170, Lj3g3v0755190, Lj3g3v0755370, Lj3g3v0755390, Lj3g3v0755400, Lj3g3v0755410, Lj3g3v0755550, Lj3g3v0755560, Lj3g3v0755780, Lj3g3v0766100, Lj3g3v0787270, Lj3g3v0797310, Lj3g3v0797320, Lj3g3v0797550,
Lj3g3v0807690, Lj3g3v0807810, Lj3g3v0820920, Lj3g3v0821110, Lj3g3v0821470, Lj3g3v0821500, Lj3g3v0821520, Lj3g3v0824600, Lj3g3v0824700, Lj3g3v0824920, Lj3g3v0825040, Lj3g3v0880620, Lj3g3v0883710, Lj3g3v0893880, Lj3g3v0932390, Lj3g3v0937670, Lj3g3v0937790, Lj3g3v0937890, Lj3g3v0937900, Lj3g3v0938080, Lj3g3v0938180, Lj3g3v0938210, Lj3g3v0948290, Lj3g3v0948300, Lj3g3v0948340,
Lj3g3v0948480, Lj3g3v0948640, Lj3g3v0948720, Lj3g3v0948960, Lj3g3v0950070, Lj3g3v0950130, Lj3g3v0950380, Lj3g3v0950420, Lj3g3v0950430, Lj3g3v0950450, Lj3g3v0950510, Lj3g3v0950750, Lj3g3v0950830, Lj3g3v0951070, Lj3g3v0964180, Lj3g3v0964190, Lj3g3v0965630, Lj3g3v0965660, Lj3g3v0965750, Lj3g3v0965760, Lj3g3v0965770, Lj3g3v0965780, Lj3g3v0966010, Lj3g3v0966060, Lj3g3v0966190,
Lj3g3v0966260, Lj3g3v0966280, Lj3g3v0966320, Lj3g3v0966530, Lj3g3v0966720, Lj3g3v1011070, Lj3g3v1011080, Lj3g3v1011120, Lj3g3v1015450, Lj3g3v1015470, Lj3g3v1038680, Lj3g3v1048880, Lj3g3v1048980, Lj3g3v1049010, Lj3g3v1059060, Lj3g3v1060150, Lj3g3v1062550, Lj3g3v1062580, Lj3g3v1101760, Lj3g3v1112890, Lj3g3v1112900, Lj3g3v1112950, Lj3g3v1113060, Lj3g3v1113090, Lj3g3v1113170,
Lj3g3v1113190, Lj3g3v1113610, Lj3g3v1113630, Lj3g3v1114720, Lj3g3v1128850, Lj3g3v1128970, Lj3g3v1128980, Lj3g3v1129030, Lj3g3v1130080, Lj3g3v1132360, Lj3g3v1132690, Lj3g3v1182280, Lj3g3v1182380, Lj3g3v1204580, Lj3g3v1225610, Lj3g3v1238840, Lj3g3v1239920, Lj3g3v1261030, Lj3g3v1261080, Lj3g3v1262270, Lj3g3v1294550, Lj3g3v1294660, Lj3g3v1297030, Lj3g3v1297190, Lj3g3v1297200,
Lj3g3v1297210, Lj3g3v1297230, Lj3g3v1297250, Lj3g3v1297290, Lj3g3v1297300, Lj3g3v1313790, Lj3g3v1314800, Lj3g3v1339060, Lj3g3v1340290, Lj3g3v1340340, Lj3g3v1340350, Lj3g3v1340410, Lj3g3v1341630, Lj3g3v1342680, Lj3g3v1353740, Lj3g3v1377970, Lj3g3v1378250, Lj3g3v1378310, Lj3g3v1378320, Lj3g3v1378370, Lj3g3v1379440, Lj3g3v1393750, Lj3g3v1393760, Lj3g3v1393800, Lj3g3v1393810,
Lj3g3v1403950, Lj3g3v1403980, Lj3g3v1404090, Lj3g3v1404100, Lj3g3v1407340, Lj3g3v1407370, Lj3g3v1407390, Lj3g3v1407460, Lj3g3v1411760, Lj3g3v1422950, Lj3g3v1440200, Lj3g3v1472530, Lj3g3v1473580, Lj3g3v1475660, Lj3g3v1475800, Lj3g3v1517410, Lj3g3v1517430, Lj3g3v1517440, Lj3g3v1527670, Lj3g3v1527680, Lj3g3v1527690, Lj3g3v1527850, Lj3g3v1528060, Lj3g3v1528070, Lj3g3v1541190,
Lj3g3v1546580, Lj3g3v1557610, Lj3g3v1570170, Lj3g3v1571320, Lj3g3v1581530, Lj3g3v1581610, Lj3g3v1591630, Lj3g3v1591640, Lj3g3v1592710, Lj3g3v1602770, Lj3g3v1602780, Lj3g3v1602790, Lj3g3v1603950, Lj3g3v1604030, Lj3g3v1604060, Lj3g3v1616160, Lj3g3v1631660, Lj3g3v1631730, Lj3g3v1631750, Lj3g3v1631900, Lj3g3v1631910, Lj3g3v1631940, Lj3g3v1642190, Lj3g3v1663480, Lj3g3v1664580,
Lj3g3v1665810, Lj3g3v1665820, Lj3g3v1666000, Lj3g3v1666200, Lj3g3v1667280, Lj3g3v1667290, Lj3g3v1668320, Lj3g3v1684590, Lj3g3v1684640, Lj3g3v1729160, Lj3g3v1739260, Lj3g3v1739330, Lj3g3v1770600, Lj3g3v1770610, Lj3g3v1770630, Lj3g3v1770710, Lj3g3v1774050, Lj3g3v1774160, Lj3g3v1788860, Lj3g3v1788920, Lj3g3v1790350, Lj3g3v1820540, Lj3g3v1820810, Lj3g3v1832020, Lj3g3v1834220,
Lj3g3v1855600, Lj3g3v1855680, Lj3g3v1855690, Lj3g3v1855780, Lj3g3v1855800, Lj3g3v1876200, Lj3g3v1876210, Lj3g3v1876220, Lj3g3v1906560, Lj3g3v1918720, Lj3g3v1931850, Lj3g3v1933100, Lj3g3v1953300, Lj3g3v1953310, Lj3g3v1953330, Lj3g3v1953350, Lj3g3v1953470, Lj3g3v1953480, Lj3g3v1953540, Lj3g3v1953550, Lj3g3v1953560, Lj3g3v1957890, Lj3g3v1957910, Lj3g3v1959010, Lj3g3v1959020,
Lj3g3v1959050, Lj3g3v1981150, Lj3g3v1981260, Lj3g3v1981280, Lj3g3v1982310, Lj3g3v1983380, Lj3g3v1983390, Lj3g3v1983400, Lj3g3v1983440, Lj3g3v1983470, Lj3g3v1983510, Lj3g3v1983520, Lj3g3v1993690, Lj3g3v1993730, Lj3g3v1993750, Lj3g3v1993770, Lj3g3v1993810, Lj3g3v1993830, Lj3g3v2027040, Lj3g3v2027050, Lj3g3v2027130, Lj3g3v2027310, Lj3g3v2027420, Lj3g3v2027510, Lj3g3v2038570,
Lj3g3v2038590, Lj3g3v2038700, Lj3g3v2054350, Lj3g3v2054390, Lj3g3v2058580, Lj3g3v2075880, Lj3g3v2085930, Lj3g3v2108180, Lj3g3v2170520, Lj3g3v2172630, Lj3g3v2210320, Lj3g3v2210330, Lj3g3v2210340, Lj3g3v2210370, Lj3g3v2210380, Lj3g3v2210420, Lj3g3v2210430, Lj3g3v2210440, Lj3g3v2236890, Lj3g3v2236900, Lj3g3v2247040, Lj3g3v2247100, Lj3g3v2247150, Lj3g3v2261390, Lj3g3v2285480,
Lj3g3v2285490, Lj3g3v2296580, Lj3g3v2315310, Lj3g3v2315390, Lj3g3v2315500, Lj3g3v2316670, Lj3g3v2317900, Lj3g3v2317920, Lj3g3v2318120, Lj3g3v2318140, Lj3g3v2318350, Lj3g3v2320620, Lj3g3v2320750, Lj3g3v2340910, Lj3g3v2341020, Lj3g3v2341030, Lj3g3v2341040, Lj3g3v2341050, Lj3g3v2341060, Lj3g3v2341070, Lj3g3v2385360, Lj3g3v2388630, Lj3g3v2388750, Lj3g3v2414040, Lj3g3v2414050,
Lj3g3v2414270, Lj3g3v2441710, Lj3g3v2442100, Lj3g3v2442120, Lj3g3v2443200, Lj3g3v2443260, Lj3g3v2453350, Lj3g3v2477610, Lj3g3v2477720, Lj3g3v2480960, Lj3g3v2481990, Lj3g3v2484060, Lj3g3v2484070, Lj3g3v2515290, Lj3g3v2515470, Lj3g3v2517790, Lj3g3v2520100, Lj3g3v2542360, Lj3g3v2563430, Lj3g3v2564450, Lj3g3v2575560, Lj3g3v2575640, Lj3g3v2575770, Lj3g3v2575780, Lj3g3v2575970,
Lj3g3v2575990, Lj3g3v2576260, Lj3g3v2576450, Lj3g3v2576570, Lj3g3v2576610, Lj3g3v2576820, Lj3g3v2576840, Lj3g3v2576850, Lj3g3v2577050, Lj3g3v2577060, Lj3g3v2577070, Lj3g3v2577080, Lj3g3v2577200, Lj3g3v2577210, Lj3g3v2590370, Lj3g3v2634540, Lj3g3v2655630, Lj3g3v2660930, Lj3g3v2660950, Lj3g3v2660960, Lj3g3v2660970, Lj3g3v2660990, Lj3g3v2661000, Lj3g3v2661300, Lj3g3v2661960,
Lj3g3v2661980, Lj3g3v2664330, Lj3g3v2664380, Lj3g3v2664400, Lj3g3v2691710, Lj3g3v2691740, Lj3g3v2692950, Lj3g3v2692960, Lj3g3v2693070, Lj3g3v2693140, Lj3g3v2693320, Lj3g3v2693350, Lj3g3v2693430, Lj3g3v2693480, Lj3g3v2706680, Lj3g3v2707710, Lj3g3v2722480, Lj3g3v2735070, Lj3g3v2735080, Lj3g3v2735180, Lj3g3v2737480, Lj3g3v2737580, Lj3g3v2737590, Lj3g3v2738610, Lj3g3v2742970,
Lj3g3v2742990, Lj3g3v2768200, Lj3g3v2768220, Lj3g3v2768230, Lj3g3v2807880, Lj3g3v2807890, Lj3g3v2808000, Lj3g3v2808010, Lj3g3v2809100, Lj3g3v2809110, Lj3g3v2809670, Lj3g3v2809680, Lj3g3v2809730, Lj3g3v2837410, Lj3g3v2838520, Lj3g3v2848950, Lj3g3v2850080, Lj3g3v2850090, Lj3g3v2850100, Lj3g3v2851120, Lj3g3v2851180, Lj3g3v2873620, Lj3g3v2873630, Lj3g3v2886920, Lj3g3v2886950,
Lj3g3v2887120, Lj3g3v2887130, Lj3g3v2888480, Lj3g3v2888570, Lj3g3v2900780, Lj3g3v2904040, Lj3g3v2904060, Lj3g3v2906200, Lj3g3v2907330, Lj3g3v2908380, Lj3g3v2908670, Lj3g3v2909730, Lj3g3v2921050, Lj3g3v2921090, Lj3g3v2926260, Lj3g3v2949670, Lj3g3v2985070, Lj3g3v2991320, Lj3g3v2994460, Lj3g3v2994470, Lj3g3v3006140, Lj3g3v3006420, Lj3g3v3006450, Lj3g3v3016620, Lj3g3v3016630,
Lj3g3v3026810, Lj3g3v3031050, Lj3g3v3032060, Lj3g3v3033230, Lj3g3v3056610, Lj3g3v3056620, Lj3g3v3056690, Lj3g3v3056720, Lj3g3v3056820, Lj3g3v3056830, Lj3g3v3056870, Lj3g3v3068990, Lj3g3v3085480, Lj3g3v3085720, Lj3g3v3085740, Lj3g3v3085790, Lj3g3v3085810, Lj3g3v3085950, Lj3g3v3087220, Lj3g3v3097570, Lj3g3v3118700, Lj3g3v3118710, Lj3g3v3154020, Lj3g3v3154050, Lj3g3v3155150,
Lj3g3v3189710, Lj3g3v3199770, Lj3g3v3211090, Lj3g3v3211100, Lj3g3v3213270, Lj3g3v3236500, Lj3g3v3236510, Lj3g3v3236530, Lj3g3v3236550, Lj3g3v3236680, Lj3g3v3236720, Lj3g3v3236730, Lj3g3v3237890, Lj3g3v3261480, Lj3g3v3261490, Lj3g3v3314930, Lj3g3v3315960, Lj3g3v3326030, Lj3g3v3336180, Lj3g3v3337540, Lj3g3v3337550, Lj3g3v3337560, Lj3g3v3337580, Lj3g3v3337610, Lj3g3v3337630,
Lj3g3v3337640, Lj3g3v3337690, Lj3g3v3338600, Lj3g3v3360940, Lj3g3v3360960, Lj3g3v3363050, Lj3g3v3363490, Lj3g3v3363500, Lj3g3v3363510, Lj3g3v3363520, Lj3g3v3374650, Lj3g3v3376200, Lj3g3v3376350, Lj3g3v3386650, Lj3g3v3406920, Lj3g3v3430220, Lj3g3v3453440, Lj3g3v3475530, Lj3g3v3475540, Lj3g3v3475640, Lj3g3v3476810, Lj3g3v3500130, Lj3g3v3510270, Lj3g3v3510290, Lj3g3v3513700,
Lj3g3v3513790, Lj3g3v3523850, Lj3g3v3525950, Lj3g3v3527320, Lj3g3v3527380, Lj3g3v3541690, Lj3g3v3541710, Lj3g3v3541720, Lj3g3v3553960, Lj3g3v3557040, Lj3g3v3557050, Lj3g3v3613600, Lj3g3v3617810, Lj3g3v3627840, Lj3g3v3627890, Lj3g3v3638950, Lj3g3v3639010, Lj3g3v3639020, Lj3g3v3639030, Lj3g3v3639120, Lj3g3v3639200, Lj3g3v3639410, Lj3g3v3639570, Lj3g3v3639700, Lj3g3v3639720,
Lj3g3v3639730, Lj3g3v3639850, Lj3g3v3640120, Lj3g3v3640340, Lj3g3v3689950, Lj3g3v3690080, Lj3g3v3690090, Lj3g3v3690100, Lj3g3v3700170, Lj3g3v3737700, Lj3g3v3737710, Lj3g3v3752140, Lj3g3v3752330, Lj3g3v3753340, Lj3g3v3755430, Lj3g3v3765520, Lj4g3v0001110, Lj4g3v0015340, Lj4g3v0015460, Lj4g3v0037560, Lj4g3v0047620, Lj4g3v0070730, Lj4g3v0072460, Lj4g3v0073480, Lj4g3v0073500,
Lj4g3v0073510, Lj4g3v0073530, Lj4g3v0073540, Lj4g3v0073710, Lj4g3v0095140, Lj4g3v0096280, Lj4g3v0119590, Lj4g3v0119700, Lj4g3v0119850, Lj4g3v0119910, Lj4g3v0120000, Lj4g3v0120020, Lj4g3v0120030, Lj4g3v0120270, Lj4g3v0120280, Lj4g3v0120320, Lj4g3v0120380, Lj4g3v0120410, Lj4g3v0120420, Lj4g3v0131480, Lj4g3v0133560, Lj4g3v0136690, Lj4g3v0149380, Lj4g3v0149430, Lj4g3v0151590,
Lj4g3v0153740, Lj4g3v0153780, Lj4g3v0153820, Lj4g3v0163990, Lj4g3v0166220, Lj4g3v0177480, Lj4g3v0177640, Lj4g3v0177650, Lj4g3v0188670, Lj4g3v0188680, Lj4g3v0189920, Lj4g3v0189960, Lj4g3v0244060, Lj4g3v0244090, Lj4g3v0281020, Lj4g3v0281080, Lj4g3v0286250, Lj4g3v0299440, Lj4g3v0321560, Lj4g3v0335760, Lj4g3v0336150, Lj4g3v0336160, Lj4g3v0336230, Lj4g3v0336300, Lj4g3v0336350

Regulon: Lj4g3v1450980 targets
